Phosphatidylglycerol biosynthesis in Mytilus coruscus

Class: Phospholipid metabolism. Proteins placed by automatic annotation (unreviewed entries).

Sub-pathway: phosphatidylglycerol from CDP-diacylglycerol
Step 1 of 2: CDP-diacylglycerol--glycerol-3-phosphate 1-phosphatidyltransferase (EC 2.7.8.5). Genes: MCOR_9940 (A0A6J8AP57), MCOR_9939 (A0A6J8APK1)
  a CDP-1,2-diacyl-sn-glycerol + sn-glycerol 3-phosphate = a 1,2-diacyl-sn-glycero-3-phospho-(1'-sn-glycero-3'-phosphate) + CMP + H(+) [RHEA:12593]
